Urate degradation in Agromyces aureus

Class: Purine metabolism. Proteins placed by automatic annotation (unreviewed entries).

Sub-pathway: (S)-allantoin from urate
Step 1 of 3: factor independent urate hydroxylase (EC 1.7.3.3). Genes: ATC03_05300 (A0A191WD91)
  urate + O2 + H2O = 5-hydroxyisourate + H2O2 [RHEA:21368]
